L-serine biosynthesis in Acetobacter tropicalis

Class: Amino-acid biosynthesis. Proteins placed by automatic annotation (unreviewed entries).

Sub-pathway: L-serine from 3-phospho-D-glycerate
Step 2 of 3: phosphoserine transaminase (EC 2.6.1.52). Genes: AtDm6_1158 (A0A094YQU1)
  O-phospho-L-serine + 2-oxoglutarate = 3-phosphooxypyruvate + L-glutamate [RHEA:14329]
Step 3 of 3: phosphoserine phosphatase (EC 3.1.3.3). Genes: AtDm6_2067 (A0A094YNB2)
  O-phospho-D-serine + H2O = D-serine + phosphate [RHEA:24873]
  O-phospho-L-serine + H2O = L-serine + phosphate [RHEA:21208]
